Vesicle trafficking > Golgi-ER retrograde trafficking > protein cargo receptor activities > membrane protein cargo receptor (RER1)
Carpinus fangiana, MapMan bin assignment (PLAZA 5.0)

Identifier: 22.2.2.5
Parent bin: Vesicle trafficking > Golgi-ER retrograde trafficking > protein cargo receptor activities

Genes assigned to this bin (3):
- Cfa004335
- Cfa026363
- Cfa018178
